# ABC transporters - Drechmeria coniospora
KEGG pathway dcon02010
Organism: Drechmeria coniospora (Eukaryotes > Fungi > Ascomycetes > Sordariomycetes)
Derived from the reference map by orthology, which does not show that the pathway is active here.
Class: Environmental Information Processing > Membrane transport

## Genes
DCS_07145 (63719788): (RefSeq) hypothetical protein [K05643]
DCS_00855 (63713498): (RefSeq) hypothetical protein [K05657]
DCS_04671 (63717314): (RefSeq) hypothetical protein [K05658; EC 7.6.2.2]
DCS_04785 (63717428): (RefSeq) hypothetical protein [K05658; EC 7.6.2.2]
DCS_05297 (63717940): (RefSeq) multidrug resistance-type transporter protein [K05658; EC 7.6.2.2]
DCS_05465 (63718108): (RefSeq) ABC multidrug transporter [K05658; EC 7.6.2.2]
DCS_05806 (63718449): (RefSeq) multidrug resistance protein 1 [K05658; EC 7.6.2.2]
DCS_06092 (63718735): (RefSeq) transporter ATM1 [K05662]
DCS_02258 (63714901): (RefSeq) ABC multidrug transporter [K05665; EC 7.6.2.3]
DCS_02600 (63715243): (RefSeq) multidrug resistance-associated protein 1 [K05665; EC 7.6.2.3]
DCS_02646 (63715289): (RefSeq) hypothetical protein [K05665; EC 7.6.2.3]
DCS_05712 (63718355): (RefSeq) ABC transporter family protein [K05665; EC 7.6.2.3]
DCS_07240 (63719883): (RefSeq) hypothetical protein [K15628; EC 7.6.2.4]
DCS_07859 (63720502): (RefSeq) lipid transporter [K15628; EC 7.6.2.4]
DCS_03968 (63716611): (RefSeq) hypothetical protein [K05681]
DCS_08021 (63720664): (RefSeq) ABC transporter [K05681]
DCS_02285 (63714928): (RefSeq) ATP-binding cassette transporter ABC1 [K08711]
DCS_06361 (63719004): (RefSeq) ABC transporter ABCl1 [K08711]
DCS_06426 (63719069): (RefSeq) ABC transporter [K08711]
DCS_07749 (63720392): (RefSeq) ABC transporter ABCl1 [K08711]
DCS_08239 (63720882): (RefSeq) ABC transporter [K08711]
